UDP-N-acetyl-alpha-D-glucosamine biosynthesis in Trichoderma gamsii

Class: Nucleotide-sugar biosynthesis. Proteins placed by automatic annotation (unreviewed entries).

Sub-pathway: N-acetyl-alpha-D-glucosamine 1-phosphate from alpha-D-glucosamine 6-phosphate (route I)
Step 1 of 2: glucosamine-phosphate N-acetyltransferase (EC 2.3.1.4). Genes: TGAM01_v202303 (A0A0W7VJ54), TGAM01_v200237 (A0A2P5A2Q1)
  D-glucosamine 6-phosphate + acetyl-CoA = N-acetyl-D-glucosamine 6-phosphate + CoA + H(+) [RHEA:10292]
Step 2 of 2: phosphoacetylglucosamine mutase (EC 5.4.2.3). Genes: TGAM01_v205039 (A0A0W7VUQ5)
  N-acetyl-alpha-D-glucosamine 1-phosphate = N-acetyl-D-glucosamine 6-phosphate [RHEA:23804]

Sub-pathway: alpha-D-glucosamine 6-phosphate from D-fructose 6-phosphate
Step 1 of 1: glutamine--fructose-6-phosphate transaminase (isomerizing) (EC 2.6.1.16). Genes: TGAM01_v205144 (A0A2P4ZPI1)
  D-fructose 6-phosphate + L-glutamine = D-glucosamine 6-phosphate + L-glutamate [RHEA:13237]

Not placed at a step:
Other members. Genes: TGAM01_v201502 (A0A2P4ZY91)
